Molybdopterin biosynthesis in Chelonobacter oris

Class: Cofactor biosynthesis. Proteins placed by automatic annotation (unreviewed entries).

Member: molybdopterin synthase (EC 2.8.1.12). Genes: moaE (OA57_03860, A0A0A3BBB9)
  2 [molybdopterin-synthase sulfur-carrier protein]-C-terminal-Gly-aminoethanethioate + cyclic pyranopterin phosphate + H2O = molybdopterin + 2 [molybdopterin-synthase sulfur-carrier protein]-C-terminal Gly-Gly + 2 H(+) [RHEA:26333]
Member: molybdopterin adenylyltransferase (EC 2.7.7.75). Genes: mogA (OA57_11410, A0A0A3AJD8)
  molybdopterin + ATP + H(+) = adenylyl-molybdopterin + diphosphate [RHEA:31331]
Member: molybdopterin molybdotransferase (EC 2.10.1.1). Genes: OA57_03255 (A0A0A3API9)
  adenylyl-molybdopterin + molybdate = Mo-molybdopterin + AMP + H(+) [RHEA:35047]
Member: GTP 3',8-cyclase (EC 4.1.99.22). Genes: moaA (OA57_03875, A0A0A3AND3)
  GTP + AH2 + S-adenosyl-L-methionine = (8S)-3',8-cyclo-7,8-dihydroguanosine 5'-triphosphate + 5'-deoxyadenosine + L-methionine + A + H(+) [RHEA:49576]
Member: cyclic pyranopterin monophosphate synthase (EC 4.6.1.17). Genes: moaC (OA57_03870, A0A0A3AUS1)
  (8S)-3',8-cyclo-7,8-dihydroguanosine 5'-triphosphate = cyclic pyranopterin phosphate + diphosphate [RHEA:49580]
Other members. Genes: OA57_03865 (A0A0A3AUY2)
